UMP biosynthesis via de novo pathway in Lucilia cuprina

Class: Pyrimidine metabolism. Proteins placed by automatic annotation (unreviewed entries).

Sub-pathway: (S)-dihydroorotate from bicarbonate
Step 2 of 3: aspartate carbamoyltransferase (EC 2.1.3.2); carbamoyl-phosphate synthase (glutamine-hydrolyzing) (EC 6.3.5.5); dihydroorotase (EC 3.5.2.3); carbamoyl-phosphate synthase (ammonia) (EC 6.3.4.16); glutaminase (EC 3.5.1.2). Genes: FF38_13224 (A0A0L0CHK7)
  carbamoyl phosphate + L-aspartate = N-carbamoyl-L-aspartate + phosphate + H(+) [RHEA:20013]
  hydrogencarbonate + L-glutamine + 2 ATP + H2O = carbamoyl phosphate + L-glutamate + 2 ADP + phosphate + 2 H(+) [RHEA:18633]
  (S)-dihydroorotate + H2O = N-carbamoyl-L-aspartate + H(+) [RHEA:24296]
  hydrogencarbonate + NH4(+) + 2 ATP = carbamoyl phosphate + 2 ADP + phosphate + 2 H(+) [RHEA:18029]
  L-glutamine + H2O = L-glutamate + NH4(+) [RHEA:15889]

Sub-pathway: orotate from (S)-dihydroorotate (quinone route)
Step 1 of 1: dihydroorotate dehydrogenase (quinone) (EC 1.3.5.2). Genes: FF38_04732 (A0A0L0CPQ6)
  (S)-dihydroorotate + a quinone = orotate + a quinol [RHEA:30187]

Not placed at a step:
Member: dihydropyrimidine dehydrogenase (NADP(+)) (EC 1.3.1.2). Genes: FF38_12365 (A0A0L0CL49)
  5,6-dihydrouracil + NADP(+) = uracil + NADPH + H(+) [RHEA:18093]
Other members. Genes: FF38_01994 (A0A0L0CLW6)
